Polypeptide chain elongation in Desulfomonile tiedjei DSM 6799

Class: Protein biosynthesis. Proteins placed by automatic annotation (unreviewed entries).

Other members. Genes: efp (Desti_3701, I4C9V5)
